Organism: Marinithermofilum abyssi. Proteins placed by automatic annotation (unreviewed entries).

Sub-pathway: sn-glycerol 3-phosphate from glycerol
Step 1 of 1: glycerol kinase (EC 2.7.1.30). Genes: glpK (GCM10011571_18290, A0A8J2VF57)
  glycerol + ATP = sn-glycerol 3-phosphate + ADP + H(+) [RHEA:21644]

Sub-pathway: glycerone phosphate from sn-glycerol 3-phosphate (anaerobic route)
Step 1 of 1: glycerol-3-phosphate dehydrogenase (EC 1.1.5.3). Genes: glpD (GCM10011571_18270, A0A8J2VCV5)
  a quinone + sn-glycerol 3-phosphate = dihydroxyacetone phosphate + a quinol [RHEA:18977]

Pathway: glycerol degradation via glycerol kinase pathway (polyol metabolism) in Marinithermofilum abyssi.
